Regulon: maker-scaffold00040-snap-gene-2.15 targets
Species: Castanea mollissima
Database: PlantRegMap

Genes with the motif in their promoter (484):
g22156, maker-scaffold14873-snap-gene-0.5, g177, maker-scaffold08928-snap-gene-0.7, g21212, snap_masked-scaffold06424-abinit-gene-0.8, g17367, g30147, g25435, g33616, g40765, g17770, g59905, g48892, maker-scaffold00245-snap-gene-0.28, g5658, maker-scaffold00642-snap-gene-0.54, g60528, maker-scaffold09959-augustus-gene-0.6, g78209, maker-scaffold06544-augustus-gene-0.15, maker-scaffold01858-snap-gene-0.31, g77313, g43288, g56067,
g47385, g32235, g73778, g66903, g54800, maker-scaffold04945-augustus-gene-0.14, maker-scaffold10417-snap-gene-0.8, g61868, maker-scaffold00414-snap-gene-0.35, g26979, augustus_masked-scaffold13579-abinit-gene-0.1, g1058, g59076, g17344, g52257, g66781, g15316, g32234, g50372, g79561, maker-scaffold01026-snap-gene-0.32, g65638, g37288, g73518, g50592,
g60159, g8715, g44333, g58710, g32936, maker-scaffold05694-snap-gene-0.22, g45716, g78052, g35082, g39892, g35733, g42167, maker-scaffold23229-augustus-gene-0.1, g54022, maker-scaffold05319-augustus-gene-0.10, snap_masked-scaffold02498-abinit-gene-0.12, g10216, augustus_masked-scaffold01324-abinit-gene-0.12, g75608, g74426, g38040, maker-scaffold06949-augustus-gene-0.10, g25598, maker-scaffold06646-snap-gene-0.13, g23218,
g38130, g13864, g23993, g45298, g75962, g34727, g47863, g12359, g6018, maker-scaffold19633-augustus-gene-0.4, g25859, g28184, g4713, maker-scaffold03316-augustus-gene-0.19, g7099, g48208, g23354, maker-scaffold01627-snap-gene-0.43, g16889, g11289, augustus_masked-scaffold11281-abinit-gene-0.1, snap_masked-scaffold02843-abinit-gene-0.24, g4618, g3423, g29019,
g45171, augustus_masked-scaffold06169-abinit-gene-0.4, snap_masked-scaffold08420-abinit-gene-0.8, g55966, g78123, g18921, g69774, snap_masked-scaffold02136-abinit-gene-0.10, maker-scaffold06985-augustus-gene-0.4, g4845, g71004, maker-scaffold00318-augustus-gene-1.24, g31700, g6777, g32214, g32054, augustus_masked-scaffold01157-abinit-gene-0.13, g10695, g27743, augustus_masked-scaffold02582-abinit-gene-0.8, g55118, g3040, g52671, g3196, g40803,
g34633, g78479, g43723, maker-scaffold01457-snap-gene-0.47, maker-scaffold01476-snap-gene-0.33, g18549, g2746, snap_masked-scaffold04377-abinit-gene-0.18, g13189, augustus_masked-scaffold03740-abinit-gene-0.1, g724, g37180, g62182, g53029, g25210, g24907, maker-scaffold14226-snap-gene-0.6, augustus_masked-scaffold10172-abinit-gene-0.7, g55570, g5426, g11287, maker-scaffold08237-snap-gene-0.16, maker-scaffold02601-snap-gene-0.25, g8177, g78008,
g71001, g35335, g5717, augustus_masked-scaffold33859-abinit-gene-0.1, g66368, g737, g10954, maker-scaffold03879-augustus-gene-0.18, augustus_masked-scaffold00238-abinit-gene-1.6, maker-scaffold22364-augustus-gene-0.7, g13537, g32554, g25801, g9932, g10660, maker-scaffold02485-snap-gene-0.28, g67968, g65428, g40885, augustus_masked-scaffold00384-abinit-gene-0.2, g5753, g22371, snap_masked-scaffold15132-abinit-gene-0.3, g21048, maker-scaffold00293-snap-gene-0.37,
g68286, g78488, g63622, g10258, g66659, g72690, maker-scaffold02890-augustus-gene-0.17, g9658, maker-scaffold09055-augustus-gene-0.12, maker-scaffold06532-augustus-gene-0.20, g31329, g39413, g21577, maker-scaffold16869-augustus-gene-0.6, g57865, maker-scaffold05702-snap-gene-0.15, g42581, g68862, g32557, g66214, g67600, g33730, g2720, g56878, g2002,
g19267, g76441, g57091, g71502, g25949, g17397, maker-scaffold36136-augustus-gene-0.2, g1687, snap_masked-scaffold35232-abinit-gene-0.6, g54063, g32238, g47999, g57960, g71002, g62635, g40802, g28754, maker-scaffold06399-augustus-gene-0.14, g39878, g36030, g70430, g72434, g28914, g17122, g55551,
g52666, maker-scaffold08753-snap-gene-0.18, g44959, g16589, g56366, g40858, snap_masked-scaffold12132-abinit-gene-0.4, g27483, maker-scaffold07286-snap-gene-0.7, g20109, g60523, g21844, maker-scaffold03745-augustus-gene-0.26, g59741, g45280, g21591, g41615, g30235, g32134, g37789, g36630, g18710, g44960, g72782, snap_masked-scaffold35232-abinit-gene-0.5,
snap_masked-scaffold18914-abinit-gene-0.1, g66601, g61563, g50022, maker-scaffold23264-snap-gene-0.3, g63318, maker-scaffold01475-snap-gene-0.38, g25010, maker-scaffold00630-snap-gene-0.33, g19569, g73798, g68707, g61306, g48269, g30301, g35864, g42020, g1274, maker-scaffold01795-snap-gene-0.39, maker-scaffold03254-augustus-gene-0.19, g35668, g59077, g7563, g67172, g13594,
augustus_masked-scaffold00039-abinit-gene-1.10, g272, g57868, maker-scaffold12678-snap-gene-0.9, g8592, g1171, g44380, g72781, g3197, g25130, maker-scaffold05730-snap-gene-0.21, g52108, maker-scaffold13384-augustus-gene-0.12, g37471, g38416, g40916, g59797, g41907, maker-scaffold00818-augustus-gene-0.53, snap_masked-scaffold02019-abinit-gene-0.32, g25236, g41090, g18550, g27469, g36334,
g6776, g27792, g22157, g66829, g60649, g57746, g14599, g13150, maker-scaffold08780-snap-gene-0.8, g76075, g55287, g40817, g42121, g47646, g52968, g11797, g23778, g11853, g46092, g67179, g34535, g3486, maker-scaffold06598-augustus-gene-0.7, g64003, g27482,
g68096, maker-scaffold03338-augustus-gene-0.16, g46590, g78047, g39226, g66774, g47505, g53698, augustus_masked-scaffold02900-abinit-gene-0.6, augustus_masked-scaffold05555-abinit-gene-0.3, g791, g62759, g8646, g69283, g74745, g26, g55806, g60837, maker-scaffold06043-augustus-gene-0.13, g72283, g48427, augustus_masked-scaffold12225-abinit-gene-0.0, g53129, g30356, maker-scaffold13713-augustus-gene-0.2,
maker-scaffold06011-snap-gene-0.13, maker-scaffold00389-snap-gene-0.22, g43207, g40151, g13595, snap_masked-scaffold05262-abinit-gene-0.13, g33750, maker-scaffold00105-augustus-gene-0.36, g16316, g50268, g31424, g47055, g7564, g68863, maker-scaffold13322-augustus-gene-0.2, g65600, g55324, g18477, g42351, g79490, g20480, g20918, g17949, maker-scaffold02979-augustus-gene-0.29, g46236,
g60804, g40917, g22432, snap_masked-scaffold19190-abinit-gene-0.2, g11743, g11665, augustus_masked-scaffold15078-abinit-gene-0.0, g4500, g76363, g77199, maker-scaffold00450-augustus-gene-0.27, g45652, g3177, g25336, g59580, g24032, snap_masked-scaffold04299-abinit-gene-0.15, g68638, maker-scaffold17517-augustus-gene-0.4, g61203, g62480, g32151, g47602, g34940, snap_masked-scaffold13335-abinit-gene-0.4,
g35531, g25829, g67654, maker-scaffold00530-snap-gene-1.12, g2841, maker-scaffold03561-snap-gene-0.20, g21429, g44062, g5026, g1140, g55548, g35578, g52498, g2183, g42444, g71829, maker-scaffold04039-augustus-gene-0.14, g2400, g57864, g59817, maker-scaffold08017-augustus-gene-0.8, g9273, g50491, g17873, g23952,
augustus_masked-scaffold04489-abinit-gene-0.4, g24871, g50492, g60238, g9173, g46572, g70613, g15110, g40253, g639, g36180, maker-scaffold00124-snap-gene-0.34, g60512, g40583, g45062, g6925, g19173, g80258, g73555, g11468, g43683, g34994, g54084, g24914, maker-scaffold07873-augustus-gene-0.16,
g12910, g25421, maker-scaffold00671-augustus-gene-0.33, maker-scaffold14333-snap-gene-0.4, augustus_masked-scaffold00675-abinit-gene-0.11, g4939, g22989, g54161, maker-scaffold04373-snap-gene-0.15, snap_masked-scaffold00110-abinit-gene-0.26, g46026, g51218, maker-scaffold00822-snap-gene-0.57, snap_masked-scaffold13825-abinit-gene-0.2, g41092, g5365, g23285, snap_masked-scaffold00587-abinit-gene-1.6, g53711, g54241, augustus_masked-scaffold03802-abinit-gene-0.8, g6735, g62634, maker-scaffold07132-augustus-gene-0.18, maker-scaffold04951-augustus-gene-0.12,
g30104, g25165, maker-scaffold00044-augustus-gene-0.46, g64006, g78365, augustus_masked-scaffold05527-abinit-gene-0.2, g64494, g50345, g28675
